Phospholipid metabolism in Pseudoteredinibacter isoporae

Class: Lipid metabolism. Proteins placed by automatic annotation (unreviewed entries).

Member: phosphate acyltransferase (EC 2.3.1.274). Genes: plsX (HNR48_002248, A0A7X0JUK6)
  a fatty acyl-[ACP] + phosphate = an acyl phosphate + holo-[ACP] [RHEA:42292]
